Organism: Burkholderia cenocepacia J2315. Proteins placed by automatic annotation (unreviewed entries).

Sub-pathway: protoheme from protoporphyrin-IX
Step 1 of 1: protoporphyrin ferrochelatase (EC 4.98.1.1); coproporphyrin ferrochelatase (EC 4.99.1.9). Genes: hemH (BCAL3274, B4EDZ6)
  heme b + 2 H(+) = protoporphyrin IX + Fe(2+) [RHEA:22584]
  Fe-coproporphyrin III + 2 H(+) = coproporphyrin III + Fe(2+) [RHEA:49572]

Not placed at a step:
Other members. Genes: BCAL2628 (B4E8C2)

Pathway: protoheme biosynthesis (porphyrin-containing compound metabolism) in Burkholderia cenocepacia J2315.
